EMBL GEMs Actinokineospora bangkokensis 44EHW: Transport, Inner Membrane
Organism: Actinokineospora bangkokensis 44EHW
124 reactions and 66 genes.
The model file names no subsystems; reactions are grouped by the subsystem or pathway that their identifiers have in BiGG, VMH, KEGG or MetaCyc, so a group may be only a fragment of its pathway.

1. 1,2 diacylglycerol transport via flipping (periplasm to cytoplasm, n-C12:0) (12DGR120tipp)
   1,2-Diacyl-sn-glycerol (didodecanoyl, n-C12:0) [periplasm] -> 1,2-Diacyl-sn-glycerol (didodecanoyl, n-C12:0) [cytosol]

2. 1,2 diacylglycerol transport via flipping (periplasm to cytoplasm, n-C14:0) (12DGR140tipp)
   1,2-Diacyl-sn-glycerol (ditetradecanoyl, n-C14:0) [periplasm] -> 1,2-Diacyl-sn-glycerol (ditetradecanoyl, n-C14:0) [cytosol]

3. 1,2 diacylglycerol transport via flipping (periplasm to cytoplasm, n-C14:1) (12DGR141tipp)
   1,2-Diacyl-sn-glycerol (ditetradec-7-enoyl, n-C14:1) [periplasm] -> 1,2-Diacyl-sn-glycerol (ditetradec-7-enoyl, n-C14:1) [cytosol]

4. 1,2 diacylglycerol transport via flipping (periplasm to cytoplasm, n-C16:0) (12DGR160tipp)
   1,2-Diacyl-sn-glycerol (dihexadecanoyl, n-C16:0) [periplasm] -> 1,2-Diacyl-sn-glycerol (dihexadecanoyl, n-C16:0) [cytosol]

5. 1,2 diacylglycerol transport via flipping (periplasm to cytoplasm, n-C16:1) (12DGR161tipp)
   1,2-Diacyl-sn-glycerol (dihexadec-9-enoyl, n-C16:1) [periplasm] -> 1,2-Diacyl-sn-glycerol (dihexadec-9-enoyl, n-C16:1) [cytosol]

6. 1,2 diacylglycerol transport via flipping (periplasm to cytoplasm, n-C18:0) (12DGR180tipp)
   1,2-Diacyl-sn-glycerol (dioctadecanoyl, n-C18:0) [periplasm] -> 1,2-Diacyl-sn-glycerol (dioctadecanoyl, n-C18:0) [cytosol]

7. 1,2 diacylglycerol transport via flipping (periplasm to cytoplasm, n-C18:1) (12DGR181tipp)
   1,2-Diacyl-sn-glycerol (dioctadec-11-enoyl, n-C18:1) [periplasm] -> 1,2-Diacyl-sn-glycerol (dioctadec-11-enoyl, n-C18:1) [cytosol]

8. 2-Acyl-sn-glycero-3-phosphatidate (n-C18:1) transporter via facilitated diffusion (periplasm) (2AGPA181tipp)
   2-octadec-11-enoyl-sn-glycerol 3-phosphate [periplasm] -> 2-octadec-11-enoyl-sn-glycerol 3-phosphate [cytosol]

9. 2-Acyl-sn-glycero-3-phosphoethanolamine (n-C12:0) transporter via facilitated diffusion (periplasm) (2AGPE120tipp)
   2-Acyl-sn-glycero-3-phosphoethanolamine (n-C12:0) [periplasm] -> 2-Acyl-sn-glycero-3-phosphoethanolamine (n-C12:0) [cytosol]

10. 2-Acyl-sn-glycero-3-phosphoethanolamine (n-C14:0) transporter via facilitated diffusion (periplasm) (2AGPE140tipp)
   2-Acyl-sn-glycero-3-phosphoethanolamine (n-C14:0) [periplasm] -> 2-Acyl-sn-glycero-3-phosphoethanolamine (n-C14:0) [cytosol]

11. 2-Acyl-sn-glycero-3-phosphoethanolamine (n-C14:1) transporter via facilitated diffusion (periplasm) (2AGPE141tipp)
   2-Acyl-sn-glycero-3-phosphoethanolamine (n-C14:1) [periplasm] -> 2-Acyl-sn-glycero-3-phosphoethanolamine (n-C14:1) [cytosol]

12. 2-Acyl-sn-glycero-3-phosphoethanolamine (n-C16:0) transporter via facilitated diffusion (periplasm) (2AGPE160tipp)
   2-Acyl-sn-glycero-3-phosphoethanolamine (n-C16:0) [periplasm] -> 2-Acyl-sn-glycero-3-phosphoethanolamine (n-C16:0) [cytosol]

13. 2-Acyl-sn-glycero-3-phosphoethanolamine (n-C16:1) transporter via facilitated diffusion (periplasm) (2AGPE161tipp)
   2-Acyl-sn-glycero-3-phosphoethanolamine (n-C16:1) [periplasm] -> 2-Acyl-sn-glycero-3-phosphoethanolamine (n-C16:1) [cytosol]

14. 2-Acyl-sn-glycero-3-phosphoethanolamine (n-C18:1) transporter via facilitated diffusion (periplasm) (2AGPE181tipp)
   2-Acyl-sn-glycero-3-phosphoethanolamine (n-C18:1) [periplasm] -> 2-Acyl-sn-glycero-3-phosphoethanolamine (n-C18:1) [cytosol]

15. 2-Acyl-sn-glycero-3-phosphoglycerol (n-C12:0) transporter via facilitated diffusion (periplasm) (2AGPG120tipp)
   2-Acyl-sn-glycero-3-phosphoglycerol (n-C12:0) [periplasm] -> 2-Acyl-sn-glycero-3-phosphoglycerol (n-C12:0) [cytosol]

16. 2-Acyl-sn-glycero-3-phosphoglycerol (n-C14:0) transporter via facilitated diffusion (periplasm) (2AGPG140tipp)
   2-Acyl-sn-glycero-3-phosphoglycerol (n-C14:0) [periplasm] -> 2-Acyl-sn-glycero-3-phosphoglycerol (n-C14:0) [cytosol]

17. 2-Acyl-sn-glycero-3-phosphoglycerol (n-C14:1) transporter via facilitated diffusion (periplasm) (2AGPG141tipp)
   2-Acyl-sn-glycero-3-phosphoglycerol (n-C14:1) [periplasm] -> 2-Acyl-sn-glycero-3-phosphoglycerol (n-C14:1) [cytosol]

18. 2-Acyl-sn-glycero-3-phosphoglycerol (n-C16:0) transporter via facilitated diffusion (periplasm) (2AGPG160tipp)
   2-Acyl-sn-glycero-3-phosphoglycerol (n-C16:0) [periplasm] -> 2-Acyl-sn-glycero-3-phosphoglycerol (n-C16:0) [cytosol]

19. 2-Acyl-sn-glycero-3-phosphoglycerol (n-C16:1) transporter via facilitated diffusion (periplasm) (2AGPG161tipp)
   2-Acyl-sn-glycero-3-phosphoglycerol (n-C16:1) [periplasm] -> 2-Acyl-sn-glycero-3-phosphoglycerol (n-C16:1) [cytosol]

20. 2-Acyl-sn-glycero-3-phosphoglycerol (n-C18:0) transporter via facilitated diffusion (periplasm) (2AGPG180tipp)
   2-Acyl-sn-glycero-3-phosphoglycerol (n-C18:0) [periplasm] -> 2-Acyl-sn-glycero-3-phosphoglycerol (n-C18:0) [cytosol]

21. 2-Acyl-sn-glycero-3-phosphoglycerol (n-C18:1) transporter via facilitated diffusion (periplasm) (2AGPG181tipp)
   2-Acyl-sn-glycero-3-phosphoglycerol (n-C18:1) [periplasm] -> 2-Acyl-sn-glycero-3-phosphoglycerol (n-C18:1) [cytosol]

22. 2DHGLCNkt tpp (2DHGLCNkt_tpp)
   H+ [periplasm] + 2-Dehydro-D-gluconate [periplasm] -> H+ [cytosol] + 2-Dehydro-D-gluconate [cytosol]

23. 3OXOADPt LPAREN pp RPAREN (3OXOADPt_pp)
   H+ [periplasm] + 3-Oxoadipate [periplasm] <-> H+ [cytosol] + 3-Oxoadipate [cytosol]
   Genes: WP_075972890.1

24. 4-hydroxybenzoaldehyde transport in via proton symport  (periplasm) (4HBALDt2pp)
   H+ [periplasm] + 4-Hydroxybenzaldehyde [periplasm] -> H+ [cytosol] + 4-Hydroxybenzaldehyde [cytosol]

25. 4 hydroxyphenylacetate transport in via proton symport periplasm (4HOXPACt2pp)
   H+ [periplasm] + 4-Hydroxyphenylacetate [periplasm] -> H+ [cytosol] + 4-Hydroxyphenylacetate [cytosol]
   Genes: WP_075978023.1

26. 4-hydroxy-L-threonine transport (4HTHRtrpp)
   H+ [periplasm] + 4-Hydroxy-L-threonine [periplasm] <-> 4-Hydroxy-L-threonine [cytosol] + H+ [cytosol]

27. Acetate reversible transport via proton symport (periplasm) (ACt2rpp)
   Acetate [periplasm] + H+ [periplasm] <-> Acetate [cytosol] + H+ [cytosol]
   Genes: WP_075972712.1

28. Na+/Acetate symport (periplasm) (ACt4pp)
   Acetate [periplasm] + Sodium [periplasm] <-> Acetate [cytosol] + Sodium [cytosol]
   Genes: WP_075972712.1 or WP_075975957.1

29. Adenosine transport in via proton symport (periplasm) (ADNt2pp)
   Adenosine [periplasm] + H+ [periplasm] <-> Adenosine [cytosol] + H+ [cytosol]

30. 2-oxoglutarate reversible transport via symport (periplasm) (AKGt2rpp)
   2-Oxoglutarate [periplasm] + H+ [periplasm] <-> 2-Oxoglutarate [cytosol] + H+ [cytosol]
   Genes: WP_075972890.1

31. D-alanyl-D-alanine (DalaDala) transport via ABC system (periplasm) (ALAALAabcpp)
   ATP [cytosol] + H2O [cytosol] + D-Alanyl-D-alanine [periplasm] -> ADP [cytosol] + D-Alanyl-D-alanine [cytosol] + H+ [cytosol] + Phosphate [cytosol]
   Genes: WP_075973719.1 and WP_075976378.1 and WP_075977884.1 and WP_075978218.1 and WP_084793874.1

32. Allantoin transport in via proton symport (periplasm) (ALLTNt2rpp)
   Allantoin [periplasm] + H+ [periplasm] <-> Allantoin [cytosol] + H+ [cytosol]
   Genes: WP_075975674.1

33. L-asparagine reversible transport via proton symport (periplasm) (ASNt2rpp)
   L-Asparagine [periplasm] + H+ [periplasm] <-> L-Asparagine [cytosol] + H+ [cytosol]
   Genes: WP_084794151.1

34. Arsenite transporter via sodium antiport (periplasm) (ASO3t4pp)
   Arsenite [cytosol] + Sodium [periplasm] -> Sodium [cytosol] + Arsenite [periplasm]
   Genes: WP_075975763.1

35. Arsenite efflux via ATP hydrolysis (periplasm) (ASO3t8pp), EC 3.6.3.16
   Arsenite [cytosol] + ATP [cytosol] + H2O [cytosol] -> ADP [cytosol] + H+ [cytosol] + Phosphate [cytosol] + Arsenite [periplasm]
   Genes: WP_075978392.1

36. Butanesulfonate transport via ABC system (periplasm) (BUTSO3abcpp)
   ATP [cytosol] + H2O [cytosol] + Butanesulfonate [periplasm] -> ADP [cytosol] + Butanesulfonate [cytosol] + H+ [cytosol] + Phosphate [cytosol]
   Genes: (WP_075973724.1 and WP_075974111.1 and WP_075974112.1) or (WP_075974111.1 and WP_075974112.1 and WP_075978061.1)

37. Butyrate transport via proton symport, reversible (periplasm) (BUTt2rpp)
   Butyrate (n-C4:0) [periplasm] + H+ [periplasm] <-> Butyrate (n-C4:0) [cytosol] + H+ [cytosol]
   Genes: WP_075972712.1

38. Butyrate transport via sodium symport (periplasm) (BUTt4pp)
   Butyrate (n-C4:0) [periplasm] + Sodium [periplasm] -> Butyrate (n-C4:0) [cytosol] + Sodium [cytosol]
   Genes: WP_075972712.1

39. Benzaldehyde transport in via proton symport (periplasm) (BZALt2pp)
   H+ [periplasm] + Benzaldehyde [periplasm] -> H+ [cytosol] + Benzaldehyde [cytosol]

40. Calcium transport via ABC system (periplasm) (CA2abcpp), EC 3.6.3.8
   ATP [cytosol] + H2O [cytosol] + Calcium [periplasm] -> ADP [cytosol] + Calcium [cytosol] + H+ [cytosol] + Phosphate [cytosol]
   Genes: WP_084793716.1

41. Cellobiose transport via PEPPyr PTS (CELBpts)
   Phosphoenolpyruvate [cytosol] + Cellobiose [extracellular space] -> Pyruvate [cytosol] + 6pgg c [cytosol]

42. Pyruvate reversible transport via proton symport (periplasm) (PYRt2rpp)
   H+ [periplasm] + Pyruvate [periplasm] <-> H+ [cytosol] + Pyruvate [cytosol]
   Genes: WP_075972712.1

43. L-Cysteinylglycine (Cys-Gly) transport via ABC system (periplasm) (CGLYabcpp)
   ATP [cytosol] + H2O [cytosol] + Cys-Gly [periplasm] -> ADP [cytosol] + Cys-Gly [cytosol] + H+ [cytosol] + Phosphate [cytosol]
   Genes: WP_075973719.1 and WP_075976378.1 and WP_075977884.1 and WP_075978218.1 and WP_084793874.1

44. L-cysteine uptake via ABC system (periplasm) (CYSabcpp), EC 3.6.3.21
   ATP [cytosol] + H2O [cytosol] + L-Cysteine [periplasm] -> ADP [cytosol] + L-Cysteine [cytosol] + H+ [cytosol] + Phosphate [cytosol]
   Genes: WP_075973099.1 and WP_075975235.1 and WP_075975236.1

45. Cytidine transport in via proton symport (periplasm) (CYTDt2pp)
   Cytidine [periplasm] + H+ [periplasm] <-> Cytidine [cytosol] + H+ [cytosol]

46. D-alanine transport in via proton symport (periplasm) (DALAt2pp)
   D-Alanine [periplasm] + H+ [periplasm] -> D-Alanine [cytosol] + H+ [cytosol]

47. D-arabinose transport via proton antiport (periplasm) (DARBt3ipp)
   H+ [periplasm] + D Arabinose [cytosol] -> H+ [cytosol] + D Arabinose [periplasm]
   Genes: WP_075974621.1 or WP_075977856.1

48. Deoxy D ribose transport via proton symport periplasm (DRIBtpp)
   H+ [periplasm] + Deoxyribose [periplasm] <-> H+ [cytosol] + Deoxyribose [cytosol]

49. 1-deoxy-d-xyluose transport (DXYLUDtpp)
   H+ [periplasm] + 1-deoxy-D-xylulose [periplasm] -> 1-deoxy-D-xylulose [cytosol] + H+ [cytosol]

50. Ethanesulfonate transport via ABC system (periplasm) (ETHSO3abcpp)
   ATP [cytosol] + H2O [cytosol] + Ethanesulfonate [periplasm] -> ADP [cytosol] + Ethanesulfonate [cytosol] + H+ [cytosol] + Phosphate [cytosol]
   Genes: WP_075973724.1 and WP_075974111.1 and WP_075974112.1

51. Fatty-acid--CoA ligase (isobutanoate transport via vectoral Co-A coupling) (FACOAL40It2pp)
   ATP [cytosol] + CoA [cytosol] + H+ [periplasm] + Isobutyrate [periplasm] -> AMP [cytosol] + H+ [cytosol] + Diphosphate [cytosol] + Isobutyryl-CoA [cytosol]
   Genes: WP_084793741.1

52. Fatty-acid--CoA ligase (butanoate transport via vectoral Co-A coupling) (FACOAL40t2pp)
   ATP [cytosol] + CoA [cytosol] + Butyrate (n-C4:0) [periplasm] + H+ [periplasm] -> AMP [cytosol] + Butanoyl-CoA [cytosol] + H+ [cytosol] + Diphosphate [cytosol]
   Genes: WP_084793741.1

53. Iron (III) transport via ABC system (GTP) (periplasm) (FE3Gabcpp)
   GTP [cytosol] + H2O [cytosol] + Fe3+ [periplasm] -> Fe3+ [cytosol] + GDP [cytosol] + H+ [cytosol] + Phosphate [cytosol]
   Genes: WP_075972847.1

54. Enterochelin transport2 via ABC system periplasm (FEENTER2tpp)
   ATP [cytosol] + Enterochelin [cytosol] + H2O [cytosol] -> ADP [cytosol] + H+ [cytosol] + Phosphate [cytosol] + Enterochelin [periplasm]
   Genes: WP_084794405.1

55. Enterochelin transport (secretion) (FEENTERtpp)
   Enterochelin [cytosol] + H+ [periplasm] -> H+ [cytosol] + Enterochelin [periplasm]
   Genes: WP_075974598.1 or WP_075978499.1

56. D-galactose transport via ABC system (periplasm) (GALabcpp), EC 3.6.3.17
   ATP [cytosol] + H2O [cytosol] + D-Galactose [periplasm] -> ADP [cytosol] + D-Galactose [cytosol] + H+ [cytosol] + Phosphate [cytosol]
   Genes: (WP_075973161.1 and WP_075974434.1 and WP_075974435.1 and WP_075974437.1) or (WP_075974434.1 and WP_075974435.1 and WP_075974437.1 and WP_084793886.1)

57. D-galactose transport in via proton symport (periplasm) (GALt2pp)
   D-Galactose [periplasm] + H+ [periplasm] -> D-Galactose [cytosol] + H+ [cytosol]
   Genes: WP_084793752.1

58. D-gluconate transport via proton symport, reversible (periplasm) (GLCNt2rpp)
   D-Gluconate [periplasm] + H+ [periplasm] <-> D-Gluconate [cytosol] + H+ [cytosol]
   Genes: WP_075978379.1

59. D-glucose transport in via proton symport (periplasm) (GLCt2pp)
   D-Glucose [periplasm] + H+ [periplasm] -> D-Glucose [cytosol] + H+ [cytosol]
   Genes: WP_084793752.1

60. D-glucuronate transport via proton symport, reversible (periplasm) (GLCURt2rpp)
   D-Glucuronate [periplasm] + H+ [periplasm] <-> D-Glucuronate [cytosol] + H+ [cytosol]
   Genes: WP_075978780.1

61. L-glutamine transport via ABC system (periplasm) (GLNabcpp), EC 3.6.3.21
   ATP [cytosol] + H2O [cytosol] + L-Glutamine [periplasm] -> ADP [cytosol] + L-Glutamine [cytosol] + H+ [cytosol] + Phosphate [cytosol]
   Genes: WP_075977639.1 and WP_084794244.1

62. Glycolate transport via proton symport, reversible (periplasm) (GLYCLTt2rpp)
   Glycolate [periplasm] + H+ [periplasm] <-> Glycolate [cytosol] + H+ [cytosol]

63. Glycolate transport via sodium symport (periplasm) (GLYCLTt4pp)
   Glycolate [periplasm] + Sodium [periplasm] -> Glycolate [cytosol] + Sodium [cytosol]
   Genes: WP_075975957.1

64. H2O transport via diffusion (periplasm) (H2Otpp)
   H2O [periplasm] <-> H2O [cytosol]
   Genes: none (spontaneous)

65. Hexanoate transport via proton symport, reversible (periplasm) (HEXt2rpp)
   H+ [periplasm] + Hexanoate (n-C6:0) [periplasm] <-> H+ [cytosol] + Hexanoate (n-C6:0) [cytosol]

66. L-histidine transport via ABC system (periplasm) (HISabcpp), EC 3.6.3.21
   ATP [cytosol] + H2O [cytosol] + L-Histidine [periplasm] -> ADP [cytosol] + H+ [cytosol] + L-Histidine [cytosol] + Phosphate [cytosol]
   Genes: WP_075977639.1 and WP_084794244.1

67. L-isoleucine transport via ABC system (periplasm) (ILEabcpp)
   ATP [cytosol] + H2O [cytosol] + L-Isoleucine [periplasm] -> ADP [cytosol] + H+ [cytosol] + L-Isoleucine [cytosol] + Phosphate [cytosol]
   Genes: (WP_075973877.1 and WP_075973878.1 and WP_075975255.1 and WP_084793729.1 and WP_084793772.1) or (WP_075973880.1 and WP_075975253.1 and WP_075975254.1 and WP_084793772.1 and WP_084793991.1)

68. Isethionate transport via ABC system (periplasm) (ISETACabcpp)
   ATP [cytosol] + H2O [cytosol] + Isethionic acid [periplasm] -> ADP [cytosol] + H+ [cytosol] + Isethionic acid [cytosol] + Phosphate [cytosol]
   Genes: (WP_075973724.1 and WP_075974111.1 and WP_075974112.1) or (WP_075974111.1 and WP_075974112.1 and WP_075978061.1)

69. Lactose transport via proton aniport (periplasm) (LCTSt3ipp)
   Lactose [cytosol] + H+ [periplasm] -> H+ [cytosol] + Lactose [periplasm]
   Genes: WP_075973711.1 or WP_075974621.1

70. Manganese (Mn+2) transport in via proton symport (periplasm) (MNt2pp)
   H+ [periplasm] + Mn2+ [periplasm] -> H+ [cytosol] + Mn2+ [cytosol]
   Genes: WP_075975014.1 or WP_084793863.1

71. Methanesulfonate transport via ABC system (periplasm) (MSO3abcpp)
   ATP [cytosol] + H2O [cytosol] + Methanesulfonate [periplasm] -> ADP [cytosol] + H+ [cytosol] + Methanesulfonate [cytosol] + Phosphate [cytosol]
   Genes: WP_075973724.1 and WP_075974111.1 and WP_075974112.1

72. Oxaloacetate transport via proton symport 2 H  periplasm (OAAt2_2pp)
   2 H+ [periplasm] + Oxaloacetate [periplasm] -> 2 H+ [cytosol] + Oxaloacetate [cytosol]
   Genes: WP_075977736.1

73. Phosphatidate transport via ABC system (n-C12:0, periplasm) (PA120abcpp)
   ATP [cytosol] + H2O [cytosol] + 1,2-didodecanoyl-sn-glycerol 3-phosphate [cytosol] -> ADP [cytosol] + H+ [cytosol] + Phosphate [cytosol] + 1,2-didodecanoyl-sn-glycerol 3-phosphate [periplasm]
   Genes: WP_075974180.1 or WP_075975966.1

74. Phosphatidate transport via ABC system (n-C14:0, periplasm) (PA140abcpp)
   ATP [cytosol] + H2O [cytosol] + 1,2-ditetradecanoyl-sn-glycerol 3-phosphate [cytosol] -> ADP [cytosol] + H+ [cytosol] + Phosphate [cytosol] + 1,2-ditetradecanoyl-sn-glycerol 3-phosphate [periplasm]
   Genes: WP_075974180.1 or WP_075975966.1

75. Phosphatidate transport via ABC system (n-C14:1, periplasm) (PA141abcpp)
   ATP [cytosol] + H2O [cytosol] + 1,2-ditetradec-7-enoyl-sn-glycerol 3-phosphate [cytosol] -> ADP [cytosol] + H+ [cytosol] + Phosphate [cytosol] + 1,2-ditetradec-7-enoyl-sn-glycerol 3-phosphate [periplasm]
   Genes: WP_075974180.1 or WP_075975966.1

76. Phosphatidate transport via ABC system (n-C16:0, periplasm) (PA160abcpp)
   ATP [cytosol] + H2O [cytosol] + 1,2-dihexadecanoyl-sn-glycerol 3-phosphate [cytosol] -> ADP [cytosol] + H+ [cytosol] + Phosphate [cytosol] + 1,2-dihexadecanoyl-sn-glycerol 3-phosphate [periplasm]
   Genes: WP_075974180.1 or WP_075975966.1

77. Phosphatidate transport via ABC system (n-C16:1, periplasm) (PA161abcpp)
   ATP [cytosol] + H2O [cytosol] + 1,2-dihexadec-9-enoyl-sn-glycerol 3-phosphate [cytosol] -> ADP [cytosol] + H+ [cytosol] + Phosphate [cytosol] + 1,2-dihexadec-9-enoyl-sn-glycerol 3-phosphate [periplasm]
   Genes: WP_075974180.1 or WP_075975966.1

78. Phosphatidate transport via ABC system (n-C18:0, periplasm) (PA180abcpp)
   ATP [cytosol] + H2O [cytosol] + 1,2-dioctadecanoyl-sn-glycerol 3-phosphate [cytosol] -> ADP [cytosol] + H+ [cytosol] + Phosphate [cytosol] + 1,2-dioctadecanoyl-sn-glycerol 3-phosphate [periplasm]
   Genes: WP_075974180.1 or WP_075975966.1

79. Phosphatidate transport via ABC system (n-C18:1, periplasm) (PA181abcpp)
   ATP [cytosol] + H2O [cytosol] + 1,2-dioctadec-11-enoyl-sn-glycerol 3-phosphate [cytosol] -> ADP [cytosol] + H+ [cytosol] + Phosphate [cytosol] + 1,2-dioctadec-11-enoyl-sn-glycerol 3-phosphate [periplasm]
   Genes: WP_075974180.1 or WP_075975966.1

80. Phenylacetic acid transport via sodium symport MSF (PACt3)
   Sodium [periplasm] + Phenylacetic acid [periplasm] <-> Sodium [cytosol] + Phenylacetic acid [cytosol]

81. Phosphatidylethanolamine transport via ABC system (n-C12:0, periplasm) (PE120abcpp)
   ATP [cytosol] + H2O [cytosol] + Phosphatidylethanolamine (didodecanoyl, n-C12:0) [cytosol] -> ADP [cytosol] + H+ [cytosol] + Phosphate [cytosol] + Phosphatidylethanolamine (didodecanoyl, n-C12:0) [periplasm]
   Genes: WP_075974180.1 or WP_075975966.1

82. Phosphatidylethanolamine transport via ABC system (n-C14:0, periplasm) (PE140abcpp)
   ATP [cytosol] + H2O [cytosol] + Phosphatidylethanolamine (ditetradecanoyl, n-C14:0) [cytosol] -> ADP [cytosol] + H+ [cytosol] + Phosphate [cytosol] + Phosphatidylethanolamine (ditetradecanoyl, n-C14:0) [periplasm]
   Genes: WP_075974180.1 or WP_075975966.1

83. Phosphatidylethanolamine transport via ABC system (n-C14:1, periplasm) (PE141abcpp)
   ATP [cytosol] + H2O [cytosol] + Phosphatidylethanolamine (ditetradec-7-enoyl, n-C14:1) [cytosol] -> ADP [cytosol] + H+ [cytosol] + Phosphate [cytosol] + Phosphatidylethanolamine (ditetradec-7-enoyl, n-C14:1) [periplasm]
   Genes: WP_075974180.1 or WP_075975966.1

84. Phosphatidylethanolamine transport via ABC system (n-C16:0, periplasm) (PE160abcpp)
   ATP [cytosol] + H2O [cytosol] + Phosphatidylethanolamine (dihexadecanoyl, n-C16:0) [cytosol] -> ADP [cytosol] + H+ [cytosol] + Phosphate [cytosol] + Phosphatidylethanolamine (dihexadecanoyl, n-C16:0) [periplasm]
   Genes: WP_075974180.1 or WP_075975966.1

85. Phosphatidylethanolamine transport via ABC system (n-C16:1, periplasm) (PE161abcpp)
   ATP [cytosol] + H2O [cytosol] + Phosphatidylethanolamine (dihexadec-9enoyl, n-C16:1) [cytosol] -> ADP [cytosol] + H+ [cytosol] + Phosphate [cytosol] + Phosphatidylethanolamine (dihexadec-9enoyl, n-C16:1) [periplasm]
   Genes: WP_075974180.1 or WP_075975966.1

86. Phosphatidylethanolamine transport via ABC system (n-C18:0, periplasm) (PE180abcpp)
   ATP [cytosol] + H2O [cytosol] + Phosphatidylethanolamine (dioctadecanoyl, n-C18:0) [cytosol] -> ADP [cytosol] + H+ [cytosol] + Phosphate [cytosol] + Phosphatidylethanolamine (dioctadecanoyl, n-C18:0) [periplasm]
   Genes: WP_075974180.1 or WP_075975966.1

87. Phosphatidylethanolamine transport via ABC system (n-C18:1, periplasm) (PE181abcpp)
   ATP [cytosol] + H2O [cytosol] + Phosphatidylethanolamine (dioctadec-11-enoyl, n-C18:1) [cytosol] -> ADP [cytosol] + H+ [cytosol] + Phosphate [cytosol] + Phosphatidylethanolamine (dioctadec-11-enoyl, n-C18:1) [periplasm]
   Genes: WP_075974180.1 or WP_075975966.1

88. Phosphatidylglycerol transport via ABC system (n-C12:0, periplasm) (PG120abcpp)
   ATP [cytosol] + H2O [cytosol] + Phosphatidylglycerol (didodecanoyl, n-C12:0) [cytosol] -> ADP [cytosol] + H+ [cytosol] + Phosphate [cytosol] + Phosphatidylglycerol (didodecanoyl, n-C12:0) [periplasm]
   Genes: WP_075974180.1 or WP_075975966.1

89. Phosphatidylglycerol transport via ABC system (n-C14:0, periplasm) (PG140abcpp)
   ATP [cytosol] + H2O [cytosol] + Phosphatidylglycerol (ditetradecanoyl, n-C14:0) [cytosol] -> ADP [cytosol] + H+ [cytosol] + Phosphate [cytosol] + Phosphatidylglycerol (ditetradecanoyl, n-C14:0) [periplasm]
   Genes: WP_075974180.1 or WP_075975966.1

90. Phosphatidylglycerol transport via ABC system (n-C14:1, periplasm) (PG141abcpp)
   ATP [cytosol] + H2O [cytosol] + Phosphatidylglycerol (ditetradec-7-enoyl, n-C14:1) [cytosol] -> ADP [cytosol] + H+ [cytosol] + Phosphate [cytosol] + Phosphatidylglycerol (ditetradec-7-enoyl, n-C14:1) [periplasm]
   Genes: WP_075974180.1 or WP_075975966.1

91. Phosphatidylglycerol transport via ABC system (n-C16:0, periplasm) (PG160abcpp)
   ATP [cytosol] + H2O [cytosol] + Phosphatidylglycerol (dihexadecanoyl, n-C16:0) [cytosol] -> ADP [cytosol] + H+ [cytosol] + Phosphate [cytosol] + Phosphatidylglycerol (dihexadecanoyl, n-C16:0) [periplasm]
   Genes: WP_075974180.1 or WP_075975966.1

92. Phosphatidylglycerol transport via ABC system (n-C16:1, periplasm) (PG161abcpp)
   ATP [cytosol] + H2O [cytosol] + Phosphatidylglycerol (dihexadec-9-enoyl, n-C16:1) [cytosol] -> ADP [cytosol] + H+ [cytosol] + Phosphate [cytosol] + Phosphatidylglycerol (dihexadec-9-enoyl, n-C16:1) [periplasm]
   Genes: WP_075974180.1 or WP_075975966.1

93. Phosphatidylglycerol transport via ABC system (n-C18:0, periplasm) (PG180abcpp)
   ATP [cytosol] + H2O [cytosol] + Phosphatidylglycerol (dioctadecanoyl, n-C18:0) [cytosol] -> ADP [cytosol] + H+ [cytosol] + Phosphate [cytosol] + Phosphatidylglycerol (dioctadecanoyl, n-C18:0) [periplasm]
   Genes: WP_075974180.1 or WP_075975966.1

94. Phosphatidylglycerol transport via ABC system (n-C18:1, periplasm) (PG181abcpp)
   ATP [cytosol] + H2O [cytosol] + Phosphatidylglycerol (dioctadec-11-enoyl, n-C18:1) [cytosol] -> ADP [cytosol] + H+ [cytosol] + Phosphate [cytosol] + Phosphatidylglycerol (dioctadec-11-enoyl, n-C18:1) [periplasm]
   Genes: WP_075974180.1 or WP_075975966.1

95. Phosphatidylglycerophosphate transport via ABC system (n-C16:0, periplasm) (PGP160abcpp)
   ATP [cytosol] + H2O [cytosol] + Phosphatidylglycerophosphate (dihexadecanoyl, n-C16:0) [cytosol] -> ADP [cytosol] + H+ [cytosol] + Phosphate [cytosol] + Phosphatidylglycerophosphate (dihexadecanoyl, n-C16:0) [periplasm]
   Genes: WP_075974180.1 or WP_075975966.1

96. Protoheme transport via ABC system (periplasm) (PHEMEabcpp), EC 3.6.3.41
   ATP [cytosol] + H2O [cytosol] + Protoheme [cytosol] -> ADP [cytosol] + H+ [cytosol] + Phosphate [cytosol] + Protoheme [periplasm]

97. Inorganic diphosphatase (one proton translocation) (periplasm) (PPA_1pp), EC 3.6.1.1
   H2O [cytosol] + Diphosphate [cytosol] -> 2 Phosphate [cytosol] + H+ [periplasm]
   Genes: WP_075977938.1

98. L-Prolinylglycine (Pro-Gly) transport via ABC system (periplasm) (PROGLYabcpp)
   ATP [cytosol] + H2O [cytosol] + L-Prolinylglycine [periplasm] -> ADP [cytosol] + H+ [cytosol] + Phosphate [cytosol] + L-Prolinylglycine [cytosol]
   Genes: WP_075973719.1 and WP_075976378.1 and WP_075977884.1 and WP_075978218.1 and WP_084793874.1

99. Pyruvate transport via sodium symport (PYRt4pp)
   Sodium [periplasm] + Pyruvate [periplasm] -> Sodium [cytosol] + Pyruvate [cytosol]
   Genes: WP_075972712.1

100. D-ribose transport via ABC system (periplasm) (RIBabcpp), EC 3.6.3.17
   ATP [cytosol] + H2O [cytosol] + D-Ribose [periplasm] -> ADP [cytosol] + H+ [cytosol] + Phosphate [cytosol] + D-Ribose [cytosol]
   Genes: WP_084794428.1 or (WP_075974435.1 and WP_075974437.1 and WP_084793886.1) or (WP_075973161.1 and WP_075974434.1 and WP_075974435.1 and WP_075974437.1) or (WP_075974434.1 and WP_075974435.1 and WP_075974437.1 and WP_084793886.1)

101. Salmochelin S4 transport via ABC system periplasm (SALCHS4abcpp)
   ATP [cytosol] + H2O [cytosol] + Salmochelin-S4 [cytosol] -> ADP [cytosol] + H+ [cytosol] + Phosphate [cytosol] + Salmochelin-S4 [periplasm]
   Genes: WP_084794405.1

102. Shikimate transport in via proton symport (periplasm) (SKMt2pp)
   H+ [periplasm] + Shikimate [periplasm] -> H+ [cytosol] + Shikimate [cytosol]
   Genes: WP_075975598.1 or WP_075977830.1

103. D Tartrate facilitated transport periplasm (TARTRDtpp)
   D-tartrate [periplasm] <-> D-tartrate [cytosol]

104. Thymidine transport in via proton symport (periplasm) (THMDt2pp)
   H+ [periplasm] + Thymidine [periplasm] <-> H+ [cytosol] + Thymidine [cytosol]

105. Uracil transport in via proton symport (periplasm) (URAt2pp)
   H+ [periplasm] + Uracil [periplasm] -> H+ [cytosol] + Uracil [cytosol]
   Genes: WP_075973551.1

106. Uridine transport in via proton symport (periplasm) (URIt2pp)
   H+ [periplasm] + Uridine [periplasm] <-> H+ [cytosol] + Uridine [cytosol]

107. L-valine transport via ABC system (periplasm) (VALabcpp)
   ATP [cytosol] + H2O [cytosol] + L-Valine [periplasm] -> ADP [cytosol] + H+ [cytosol] + Phosphate [cytosol] + L-Valine [cytosol]
   Genes: (WP_075973877.1 and WP_075973878.1 and WP_075975255.1 and WP_084793729.1 and WP_084793772.1) or (WP_075973880.1 and WP_075975253.1 and WP_075975254.1 and WP_084793772.1 and WP_084793991.1)

108. Vanillateproton symport transport (VANKpp)
   H+ [periplasm] + Vanillate [periplasm] <-> H+ [cytosol] + Vanillate [cytosol]

109. L-arabinose transport via proton symport (periplasm) (ARBt2rpp)
   L-Arabinose [periplasm] + H+ [periplasm] <-> L-Arabinose [cytosol] + H+ [cytosol]
   Genes: WP_075974425.1

110. L-arabinose transport via proton antiport (periplasm) (ARBt3ipp)
   L-Arabinose [cytosol] + H+ [periplasm] -> H+ [cytosol] + L-Arabinose [periplasm]
   Genes: WP_075973711.1 or WP_075974621.1

111. L-arginine transport via ABC system (periplasm) (ARGabcpp), EC 3.6.3.21
   ATP [cytosol] + H2O [cytosol] + L-Arginine [periplasm] -> ADP [cytosol] + L-Arginine [cytosol] + H+ [cytosol] + Phosphate [cytosol]
   Genes: WP_075977639.1 and WP_084794244.1

112. L-arginine transport out via proton antiport (cytoplasm to periplasm) (ARGt3pp)
   L-Arginine [cytosol] + H+ [periplasm] -> H+ [cytosol] + L-Arginine [periplasm]
   Genes: WP_075974424.1

113. Arsenate reversible transport via symport (periplasm) (ASO4rt2rpp)
   H+ [periplasm] + Arsenate [periplasm] <-> Arsenate [cytosol] + H+ [cytosol]

114. Arsenate transporter via sodium antiport (periplasm) (ASO4t4pp)
   Arsenate [cytosol] + Sodium [periplasm] -> Sodium [cytosol] + Arsenate [periplasm]
   Genes: WP_075975763.1

115. Iron (II) transport via ABC system (GTP) (periplasm) (FE2Gabcpp)
   GTP [cytosol] + H2O [cytosol] + Fe2+ [periplasm] -> Fe2+ [cytosol] + GDP [cytosol] + H+ [cytosol] + Phosphate [cytosol]
   Genes: WP_075972847.1

116. Iron(II) transport out via antiport (periplasm) (FE2t4pp)
   Fe2+ [cytosol] + H+ [periplasm] + Potassium [periplasm] -> H+ [cytosol] + Potassium [cytosol] + Fe2+ [periplasm]

117. Glutathione export via ABC system (cytoplasm to periplasm) (GTHRDabc2pp)
   ATP [cytosol] + Reduced glutathione [cytosol] + H2O [cytosol] -> ADP [cytosol] + H+ [cytosol] + Phosphate [cytosol] + Reduced glutathione [periplasm]

118. Reduced glutathione via ABC system (periplasm) (GTHRDabcpp)
   ATP [cytosol] + H2O [cytosol] + Reduced glutathione [periplasm] -> ADP [cytosol] + Reduced glutathione [cytosol] + H+ [cytosol] + Phosphate [cytosol]
   Genes: (WP_075974923.1 and WP_075974925.1 and WP_075977881.1 and WP_075977883.1) or (WP_075974925.1 and WP_075976379.1 and WP_075977881.1 and WP_075977883.1)

119. L-lysine transport via ABC system (periplasm) (LYSabcpp), EC 3.6.3.21
   ATP [cytosol] + H2O [cytosol] + L-Lysine [periplasm] -> ADP [cytosol] + H+ [cytosol] + L-Lysine [cytosol] + Phosphate [cytosol]
   Genes: WP_075977639.1 and WP_084794244.1

120. L-lysine transport out via proton antiport (cytoplasm to periplasm) (LYSt3pp)
   L-Lysine [cytosol] + H+ [periplasm] -> H+ [cytosol] + L-Lysine [periplasm]
   Genes: WP_075974424.1

121. Melibiose transport in via symport (periplasm) (MELIBt2pp)
   H+ [periplasm] + Melibiose [periplasm] -> H+ [cytosol] + Melibiose [cytosol]
   Genes: WP_075973661.1

122. Melibiose transport in via antiport (periplasm) (MELIBt3ipp)
   Melibiose [cytosol] + H+ [periplasm] -> H+ [cytosol] + Melibiose [periplasm]
   Genes: WP_075973711.1 or WP_075974621.1

123. L-threonine transport via ABC system (periplasm) (THRabcpp)
   ATP [cytosol] + H2O [cytosol] + L-Threonine [periplasm] -> ADP [cytosol] + H+ [cytosol] + Phosphate [cytosol] + L-Threonine [cytosol]
   Genes: WP_075973877.1 and WP_075973878.1 and WP_075975255.1 and WP_084793729.1 and WP_084793772.1

124. L-threonine efflux transport via proton antiport (periplasm) (THRt2pp)
   L-Threonine [cytosol] + H+ [periplasm] -> H+ [cytosol] + L-Threonine [periplasm]
   Genes: WP_075977736.1

Genes: WP_075972890.1, WP_075978023.1, WP_075972712.1, WP_075975957.1, WP_075973719.1, WP_075976378.1, WP_075977884.1, WP_075978218.1, WP_084793874.1, WP_075975674.1, WP_075974425.1, WP_075973711.1, WP_075974621.1, WP_075977639.1, WP_084794244.1, WP_075974424.1, WP_084794151.1, WP_075975763.1, WP_075978392.1, WP_075973724.1, WP_075974111.1, WP_075974112.1, WP_075978061.1, WP_084793716.1, WP_075973099.1, WP_075975235.1, WP_075975236.1, WP_075977856.1, WP_084793741.1, WP_075972847.1, WP_084794405.1, WP_075974598.1, WP_075978499.1, WP_075973161.1, WP_075974434.1, WP_075974435.1, WP_075974437.1, WP_084793886.1, WP_084793752.1, WP_075978379.1, WP_075978780.1, WP_075974923.1, WP_075974925.1, WP_075977881.1, WP_075977883.1, WP_075976379.1, WP_075973877.1, WP_075973878.1, WP_075975255.1, WP_084793729.1, WP_084793772.1, WP_075973880.1, WP_075975253.1, WP_075975254.1, WP_084793991.1, WP_075973661.1, WP_075975014.1, WP_084793863.1, WP_075977736.1, WP_075974180.1, WP_075975966.1, WP_075977938.1, WP_084794428.1, WP_075975598.1, WP_075977830.1, WP_075973551.1